(1,4)-β-D-xylan degradation

Organism: Dianthus caryophyllus
Source: CarnationCyc enzyme list, placed on PMN pathways by enzyme name (computationally predicted pathway/genome database)

Reactions in order:
1. a (1→4)-β-D-xylan + n H2O => n (1->4)-β-D-xylan oligosaccharide (EC 3.2.1.8; 3.2.1.8-RXN)
   enzyme: endo-1,4-beta-xylanase, encoded by DCA52640, DCA52641, DCA22804, DCA54161, DCA13479, DCA58756, DCA24577, DCA59166, DCA16929, DCA16935
2. a (1->4)-β-D-xylan oligosaccharide + n H2O => n β-D-xylopyranose (EC 3.2.1.37; 3.2.1.37-RXN)
   no enzyme is linked to this step in the database

Genes (10): DCA52640, DCA52641, DCA22804, DCA54161, DCA13479, DCA58756, DCA24577, DCA59166, DCA16929, DCA16935

Identifier: PWY-6717
Pathway class: Glycan Degradation; Xylan Degradation
Evidence in the reference record: computational

Summary (from the reference record of this pathway):
Xylan is found in the cell walls of plants and some green and red algae, and is the major constituent of hemicellulose. By far the more common type of xylan is a (1→4)-β-D-xylan, a linear polymer of β-D-xylopyranose residues linked by (1→4) glycosidic bonds. This polysaccharide backbone is often decorated by additional sugars, forming complex polymers such as arabinoxylan and glucuronoxylan. Arabinoxylans have been identified in wheat, rye, barley, oat, rice, sorghum, as well as in some other plants: pangola grass, bamboo shoots and rye grass. Glucuronoxylans and glucuronoarabinoxylans are located mainly in the secondary wall and function as an adhesive by forming covalent and non-covalent bonds with lignin, cellulose and other polymers essential to the integrity of the cell wall. Angiosperm (hardwood) glucuronoxylans also have a high rate of substitution (70–80%) by acetyl groups, at position 2 and/or 3 of the β-D-xylopyranosyl The degradation of cell wall is immensely important in industrial production as a supplement in animal feed, food and beverages, textiles, bleaching and production of biofuels. The main enzymes involved in xylan degradation are the xylanases. These enzymes are produced mainly by microorganisms that break down plant cell walls, but are also present in marine algae, protozoans, crustaceans, insects, snails and seeds of land plants [PMID 9118232]. The principle source of xylanases for the industry are filamentous fungi, since they secrete these enzymes into the medium and their xylanase levels are very high [PMID 15944805]. In recent years there has been a focus on xylanases from extremophiles that can withstand high temperatures and extreme pH found during industrial processes [PMID 21120468]. Due to the complex structure of xylan polymers, degradation requires a number of different types of enzymes working in tandem. These include endoxylanases (EC 3.2.1.8, endo-1,4-β-xylanase; EC 3.2.1.136, glucuronoarabinoxylan endo-1,4-β-xylanase), β-xylosidases (EC 3.2.1.156, oligosaccharide reducing-end xylanase; EC 3.2.1.37, xylan 1,4-β-xylosidase), ferulate esterases (EC 3.1.1.73), acetylxylan esterases (EC 3.1.1.72), α-glucuronidases (EC 3.2.1.139), arabinases (EC 3.2.1.99 and arabinofuranosidases (EC 3.2.1.55).
